A KEGG organism pathway
Organism: Metamycoplasma orale (Prokaryotes > Bacteria > Mycoplasmatota > Metamycoplasma)
Projected from a reference pathway through KEGG orthologs, so not all of it need apply to this organism.
Only part of this genome's gene assignments is listed here.

Genes
- dnaA (NCTC10112_00378): chromosomal replication initiator protein [K02313]

The pathway described above: Two-component system - Metamycoplasma orale
KEGG pathway mob02020
Class: Environmental Information Processing > Signal transduction
